Pathway: Autophagy - animal - Gadus morhua (Atlantic cod)
KEGG pathway gmh04140
Organism: Gadus morhua (Atlantic cod) (Eukaryotes > Animals > Fishes > other Teleostei)
Derived from the reference map by orthology, which does not show that the pathway is active here.
Class: Cellular Processes > Transport and catabolism

Interactions and regulation (reference wiring, genes placed by orthology):
igf1ra indirectly activates kras group (kras, mras, rras2, rras, 115550554 [HRAS], zgc:55558).
kras group indirectly activates pdpk1b.
kras group activates raf1a.
pdpk1b activates akt3b/akt3a/115546645 [AKT] by phosphorylation.
akt3b/akt3a/115546645 [AKT] inhibits the complex of tsc2 + tsc1b/tsc1a by phosphorylation.
The complex of tsc2 + tsc1b/tsc1a inhibits rhebl1.
rhebl1 activates the complex of rptor + deptor/si:dkeyp-97e7.9 + mtor + akt1s1 + mlst8.
The complex of rptor + deptor/si:dkeyp-97e7.9 + mtor + akt1s1 + mlst8 activates igbp1 and rps6kb1b/115539995 [RPS6KB].
The complex of rptor + deptor/si:dkeyp-97e7.9 + mtor + akt1s1 + mlst8 inhibits ulk1b/ulk1a/ulk2 and atg13 by phosphorylation.
igbp1 activates ppp2cb/ppp2cab/115552306 [PPP2C].
ppp2cb/ppp2cab/115552306 [PPP2C] inhibits ulk1b/ulk1a/ulk2 by dephosphorylation.
ulk1b/ulk1a/ulk2 activates atg2b/atg2a, rb1cc1, atg13, becn1, ambra1b and smcr8a/smcr8b by phosphorylation.
ulk1b/ulk1a/ulk2 activates atg14.
ulk1b/ulk1a/ulk2 binds atg101.
atg13 activates atg9a/atg9b, atg14 and 115546563 [VMP1].
atg13 binds rb1cc1 and atg101.
rb1cc1 activates atg16l1/atg16l2.
115546563 [VMP1] activates becn1.
becn1 activates nrbf2b and pik3c3.
nrbf2b activates pik3c3.
pik3c3 activates 1-Phosphatidyl-D-myo-inositol by phosphorylation.
atg14 activates nrbf2b.
atg14 binds becn1.
atg2b/atg2a binds wipi1 group (wipi1, wipi2, wdr45b, wdr45, 115530238 [WIPI1_2]).
wipi1 group activates atg16l1/atg16l2.
ambra1b activates becn1 by phosphorylation.
ambra1b activates traf6.
traf6 activates ulk1b/ulk1a/ulk2 by ubiquitination.
raf1a activates map2k1/map2k2b/map2k2a by phosphorylation.
map2k1/map2k2b/map2k2a activates mapk3/mapk1 by phosphorylation.
mapk3/mapk1 activates the complex of tsc2 + tsc1b/tsc1a by phosphorylation.
pik3cd group (pik3cd, pik3ca, pik3cb, pik3r1, pik3r2, pik3r3b, zgc:158659, 115548750 [PIK3CA_B_D], 115545002 [PIK3R1_2_3], 115548342 [PIK3R1_2_3]) activates Phosphatidylinositol-3,4,5-trisphosphate by phosphorylation.
Phosphatidylinositol-3,4,5-trisphosphate activates pdpk1b.
ptenb/115559894 [PTEN] inhibits Phosphatidylinositol-3,4,5-trisphosphate by dephosphorylation.
deptor/si:dkeyp-97e7.9 inhibits mtor.
tbk1 activates smcr8a/smcr8b by phosphorylation.
The complex of c9orf72 + wdr41 + smcr8a/smcr8b activates rab8a group (rab8a, rab39bb, rab42a, 115547929 [RAB39B]).
rab8a group binds GDP.
rab8a group binds GTP.
rab8a group activates sqstm1.
rab1ba group (rab1ba, rab1aa, 115560400 [RAB1A], 115561065 [RAB1A]) activates c9orf72.
c9orf72 binds ulk1b/ulk1a/ulk2, atg13 and rb1cc1.
epas1a/hif1aa/hif1al indirectly activates ddit4/115559817 [DDIT4] and bnip4/zgc:73226.
bnip4/zgc:73226 inhibits rhebl1 and bcl2l1/115556694 [BCL2L1].
bcl2l1/115556694 [BCL2L1] inhibits becn1.
ddit4/115559817 [DDIT4] activates the complex of tsc2 + tsc1b/tsc1a.
The complex of rraga + rragca activates the complex of rptor + deptor/si:dkeyp-97e7.9 + mtor + akt1s1 + mlst8.
mlst8 binds mtor.
stk11 activates prkaa1/prkaa2 by phosphorylation.
prkaa1/prkaa2 activates the complex of tsc2 + tsc1b/tsc1a by phosphorylation.
prkaa1/prkaa2 inhibits rptor by phosphorylation.
rptor binds mtor.
map3k7/115543901 [MAP3K7] activates prkaa1/prkaa2 by phosphorylation.
prkacaa group (prkacaa, prkacab, prkacbb, prkacba) inhibits prkaa1/prkaa2, ulk1b/ulk1a/ulk2, atg13 and gabarapb group (gabarapb, gabarapl2, map1lc3c, map1lc3b, map1lc3cl, map1lc3a, zgc:92606, 115558968 [GABARAP]) by phosphorylation.
prkacaa group activates akt1s1 by phosphorylation.
akt1s1 inhibits mtor and rptor.
tp53inp2b activates 115546563 [VMP1] and gabarapb group.
stx17 activates atg14.
supt20h activates atg9a/atg9b.
sh3glb1a/115544369 [SH3GLB1] activates uvrag and atg9a/atg9b.
uvrag indirectly inhibits atg14.
uvrag activates rubcn and becn1.
rubcn indirectly inhibits pik3c3.
ern1 indirectly activates mapk8a.
mapk8a inhibits bcl2l1/115556694 [BCL2L1] by phosphorylation.
eif2ak3 activates eif2s1b by phosphorylation.
eif2ak4 activates eif2s1b by phosphorylation.
dapk1/dapk2b activates becn1 by phosphorylation.
bad inhibits bcl2l1/115556694 [BCL2L1].
hmgb1a/hmgb1b activates becn1.
pik3r4 activates pik3c3.
mtmr3/mtmr4 inhibits 1-Phosphatidyl-1D-myo-inositol 3-phosphate by dephosphorylation.
1-Phosphatidyl-1D-myo-inositol 3-phosphate activates wipi1 group and zfyve1/115543859 [ZFYVE1]/115561493 [ZFYVE1].
mtmr14 inhibits 1-Phosphatidyl-1D-myo-inositol 3-phosphate by dephosphorylation.
atg7 activates atg12 and gabarapb group.
atg12 binds atg5.
atg10 activates atg12.
atg16l1/atg16l2 binds the complex of atg5 + atg12.
rab33ba/zgc:101559/115540549 [RAB33B] activates atg16l1/atg16l2.
The complex of atg12 + atg5 + atg16l1/atg16l2 activates atg3.
The complex of atg12 + atg5 + atg16l1/atg16l2 indirectly activates gabarapb group.
atg3 activates gabarapb group.
prkcq indirectly activates gabarapb group.
atg4da group (atg4da, atg4b, atg4c, 115534116 [ATG4]) activates gabarapb group.
cflar inhibits atg3.
Phosphatidylethanolamine binds gabarapb group.
gabarapb group binds sqstm1 group (sqstm1, nbr1b, optn, calcoco2, tax1bp1a, tax1bp1b, wdfy3, 115530765 [NBR1]).
sqstm1 group binds uba52/rps27a/ubb.
stx17 binds snap29.
snap29 binds si:ch73-234b20.5/115554747 [VAMP8]/115554749 [VAMP8].
ykt6 binds snap29.
snap29 binds stx7l.
gabarapb group binds epg5, plekhm1, vps11 group (vps11, vps16, vps18, vps33a, vps39, vps41), birc6 and gorasp2 group (gorasp2, gorasp1, 115537345 [GORASP], 115548615 [GORASP]).
epg5 binds 115556538 [RAB7A]/si:dkey-13a21.4/115557352 [RAB7A].
gorasp2 group binds lamp2 group (lamp2, lamp1a, 115532812 [LAMP1_2], 115533219 [LAMP1_2]).
vps11 group binds 115556538 [RAB7A]/si:dkey-13a21.4/115557352 [RAB7A].
plekhm1 binds 115556538 [RAB7A]/si:dkey-13a21.4/115557352 [RAB7A].

Genes:
pik3c3 (115529246): (RefSeq) phosphatidylinositol 3-kinase catalytic subunit type 3 [K00914; EC 2.7.1.137]
zgc:158659 (115529887): phosphatidylinositol 4,5-bisphosphate 3-kinase catalytic subunit alpha isoform-like [K00922; EC 2.7.1.153]
115548750: phosphatidylinositol 4,5-bisphosphate 3-kinase catalytic subunit alpha isoform [K00922; EC 2.7.1.153]
pik3cd (115554025): (RefSeq) phosphatidylinositol 4,5-bisphosphate 3-kinase catalytic subunit delta isoform isoform X1 [K00922; EC 2.7.1.153]
pik3ca (115555323): phosphatidylinositol 4,5-bisphosphate 3-kinase catalytic subunit alpha isoform-like [K00922; EC 2.7.1.153]
pik3cb (115561012): (RefSeq) phosphatidylinositol 4,5-bisphosphate 3-kinase catalytic subunit beta isoform [K00922; EC 2.7.1.153]
ptenb (115531604): phosphatidylinositol-3,4,5-trisphosphate 3-phosphatase and dual-specificity protein phosphatase PTEN [K01110; EC 3.1.3.16, 3.1.3.48, 3.1.3.67]
115559894: phosphatidylinositol-3,4,5-trisphosphate 3-phosphatase and dual-specificity protein phosphatase PTEN [K01110; EC 3.1.3.16, 3.1.3.48, 3.1.3.67]
115534018: cathepsin B-like isoform X1 [K01363; EC 3.4.22.1]
115534020: cathepsin B-like isoform X1 [K01363; EC 3.4.22.1]
ctsba (115558277): cathepsin B-like isoform X1 [K01363; EC 3.4.22.1]
ctsl.1 (115544206): cathepsin L1-like [K01365; EC 3.4.22.15]
ctsla (115545947): (RefSeq) cathepsin L1 [K01365; EC 3.4.22.15]
cts12 (115556025): cathepsin L1-like [K01365; EC 3.4.22.15]
napsa (115538009): cathepsin D-like isoform X1 [K01379; EC 3.4.23.5]
ctsd (115558196): cathepsin D [K01379; EC 3.4.23.5]
bad (115529360): Bcl-2-antagonist of cell death [K02158]
pik3r1 (115541593): phosphatidylinositol 3-kinase regulatory subunit alpha-like isoform X1 [K02649]
115545002: phosphatidylinositol 3-kinase regulatory subunit alpha-like [K02649]
115548342: phosphatidylinositol 3-kinase regulatory subunit gamma-like [K02649]
pik3r2 (115549493): phosphatidylinositol 3-kinase regulatory subunit gamma-like [K02649]
pik3r3b (115555451): phosphatidylinositol 3-kinase regulatory subunit gamma isoform X1 [K02649]
115550554: GTPase HRas [K02833]
uba52 (115555807): ubiquitin-large subunit ribosomal protein L40e [K02927]
rps27a (115559728): ubiquitin-small subunit ribosomal protein S27Ae [K02977]
traf6 (115558831): (RefSeq) TNF receptor-associated factor 6 [K03175; EC 2.3.2.27]
eif2s1b (115533968): (RefSeq) eukaryotic translation initiation factor 2 subunit 1 [K03237]
prkacaa (115530003): cAMP-dependent protein kinase catalytic subunit alpha isoform X1 [K04345; EC 2.7.11.11]
prkacab (115540768): cAMP-dependent protein kinase catalytic subunit alpha-like isoform X1 [K04345; EC 2.7.11.11]
prkacbb (115548285): cAMP-dependent protein kinase catalytic subunit beta isoform X1 [K04345; EC 2.7.11.11]
prkacba (115555588): (RefSeq) cAMP-dependent protein kinase catalytic subunit beta isoform X1 [K04345; EC 2.7.11.11]
raf1a (115544785): RAF proto-oncogene serine/threonine-protein kinase [K04366; EC 2.7.11.1]
map2k1 (115551194): mitogen-activated protein kinase kinase 1 [K04368; EC 2.7.12.2]
map2k2b (115549448): dual specificity mitogen-activated protein kinase kinase 2-like [K04369; EC 2.7.12.2]
map2k2a (115556150): dual specificity mitogen-activated protein kinase kinase 2 [K04369; EC 2.7.12.2]
mapk3 (115532252): mitogen-activated protein kinase 1/3 [K04371; EC 2.7.11.24]
mapk1 (115546060): mitogen-activated protein kinase 1/3 [K04371; EC 2.7.11.24]
ppp2cb (115545296): (RefSeq) serine\/threonine-protein phosphatase 2A catalytic subunit beta isoform [K04382; EC 3.1.3.16]
ppp2cab (115546624): (RefSeq) serine\/threonine-protein phosphatase 2A catalytic subunit alpha isoform [K04382; EC 3.1.3.16]
115552306: serine\/threonine-protein phosphatase 2A catalytic subunit alpha isoform [K04382; EC 3.1.3.16]
map3k7 (115534484): mitogen-activated protein kinase kinase kinase 7 [K04427; EC 2.7.11.25]
115543901: mitogen-activated protein kinase kinase kinase 7 [K04427; EC 2.7.11.25]
mapk8a (115559531): mitogen-activated protein kinase 8-like isoform X1 [K04440; EC 2.7.11.24]
akt3b (115540668): RAC-gamma serine/threonine-protein kinase-like [K04456; EC 2.7.11.1]
115546645: RAC-beta serine/threonine-protein kinase-like [K04456; EC 2.7.11.1]
akt3a (115560480): RAC-gamma serine/threonine-protein kinase [K04456; EC 2.7.11.1]
bcl2l1 (115551389): Bcl-2-like 1 (apoptosis regulator Bcl-X) [K04570]
115556694: Bcl-2-like 1 (apoptosis regulator Bcl-X) [K04570]
115539995: ribosomal protein S6 kinase beta-2-like isoform X1 [K04688; EC 2.7.11.1]
rps6kb1b (115560622): ribosomal protein S6 kinase beta-1-like [K04688; EC 2.7.11.1]
cflar (115533714): (RefSeq) CASP8 and FADD-like apoptosis regulator isoform X1 [K04724]
igf1ra (115550548): insulin-like growth factor 1 receptor [K05087; EC 2.7.10.1]
tbk1 (115541435): (RefSeq) serine\/threonine-protein kinase TBK1 isoform X1 [K05410; EC 2.7.11.10]
pdpk1b (115531384): (RefSeq) 3-phosphoinositide-dependent protein kinase 1 [K06276; EC 2.7.11.1]
115532812: lysosome-associated membrane glycoprotein 1-like [K06528]
115533219: lysosome-associated membrane glycoprotein 1-like isoform X1 [K06528]
lamp2 (115552425): (RefSeq) lysosome-associated membrane glycoprotein 2 isoform X1 [K06528]
lamp1a (115558257): (RefSeq) lysosome-associated membrane glycoprotein 1 [K06528]
prkaa1 (115542134): (RefSeq) 5'-AMP-activated protein kinase catalytic subunit alpha-1 [K07198; EC 2.7.11.31]
prkaa2 (115555616): (RefSeq) 5'-AMP-activated protein kinase catalytic subunit alpha-2 [K07198; EC 2.7.11.31]
mtor (115541007): (RefSeq) serine\/threonine-protein kinase mTOR [K07203; EC 2.7.11.1]
rptor (115541052): (RefSeq) regulatory-associated protein of mTOR isoform X1 [K07204]
tsc1b (115532093): hamartin-like [K07206]
tsc1a (115545400): hamartin-like isoform X1 [K07206]
tsc2 (115540188): tuberous sclerosis 2 [K07207]
rhebl1 (115557574): GTPase RhebL1 [K07208]
stk11 (115549446): serine/threonine-protein kinase 11 [K07298; EC 2.7.11.1]
zgc:55558 (115529769): GTPase HRas-like [K07827]
kras (115551446): (RefSeq) GTPase KRas isoform X1 [K07827]
rras2 (115558340): Ras-related protein R-Ras2 [K07830]
rras (115558362): Ras-related protein R-Ras2 [K07830]
mras (115533057): Ras-related protein M-Ras [K07831]
rab1ba (115529054): ras-related protein Rab-1B [K07874]
rab1aa (115539983): (RefSeq) ras-related protein Rab-1A [K07874]
115560400: ras-related protein ORAB-1-like [K07874]
115561065: ras-related protein Rab-1B-like [K07874]
115556538: ras-related protein rab7 [K07897; EC 3.6.5.2]
si:dkey-13a21.4 (115556786): ras-related protein rab7-like [K07897; EC 3.6.5.2]
115557352: ras-related protein rab7-like [K07897; EC 3.6.5.2]
rab8a (115548818): ras-related protein Rab-8A [K07901]
zgc:101559 (115532885): ras-related protein Rab-33B-like [K07920]
115540549: ras-related protein Rab-33B-like [K07920]
rab33ba (115552645): (RefSeq) ras-related protein Rab-33B [K07920]
rab39bb (115529214): (RefSeq) ras-related protein Rab-39B [K07925]
rab42a (115535883): ras-related protein Rab-39B-like [K07925]
115547929: LOW QUALITY PROTEIN: ras-related protein Rab-39B-like [K07925]
mlst8 (115530802): (RefSeq) target of rapamycin complex subunit LST8 [K08266]
epas1a (115531593): hypoxia-inducible factor 1 alpha [K08268]
hif1aa (115543958): hypoxia-inducible factor 1 alpha [K08268]
hif1al (115560760): hypoxia-inducible factor 1 alpha [K08268]
ulk2 (115528824): serine\/threonine-protein kinase ULK2-like [K08269; EC 2.7.11.1]
ddit4 (115530923): DNA-damage-inducible transcript 4 [K08270]
115559817: DNA-damage-inducible transcript 4 [K08270]
atg13 (115546498): (RefSeq) autophagy-related protein 13 isoform X1 [K08331]
pik3r4 (115545486): (RefSeq) phosphoinositide 3-kinase regulatory subunit 4 [K08333; EC 2.7.11.1]
becn1 (115530631): (RefSeq) beclin-1 [K08334]
atg12 (115554153): (RefSeq) ubiquitin-like protein ATG12 [K08336]
atg7 (115557679): (RefSeq) ubiquitin-like modifier-activating enzyme ATG7 [K08337]
atg5 (115553432): (RefSeq) autophagy protein 5 isoform X1 [K08339]
gabarapb (115529519): (RefSeq) gamma-aminobutyric acid receptor-associated protein [K08341]
gabarapl2 (115550888): (RefSeq) gamma-aminobutyric acid receptor-associated protein-like 2 [K08341]
zgc:92606 (115554263): gamma-aminobutyric acid receptor-associated protein-like 1 [K08341]
115558968: gamma-aminobutyric acid receptor-associated protein-like 2 [K08341]
115534116: cysteine protease ATG4D-like [K08342; EC 3.4.22.-]
atg4da (115541083): cysteine protease ATG4D-like [K08342; EC 3.4.22.-]
atg4b (115555124): (RefSeq) cysteine protease ATG4B isoform X1 [K08342; EC 3.4.22.-]
atg4c (115556080): (RefSeq) cysteine protease ATG4C isoform X1 [K08342; EC 3.4.22.-]
atg3 (115546737): (RefSeq) ubiquitin-like-conjugating enzyme ATG3 [K08343]
stx7l (115534819): (RefSeq) syntaxin-7 [K08488]
stx17 (115553543): (RefSeq) syntaxin-17 [K08491]
snap29 (115545108): (RefSeq) synaptosomal-associated protein 29 [K08509]
si:ch73-234b20.5 (115532344): vesicle-associated membrane protein 8-like [K08512]
115554747: vesicle-associated membrane protein 8-like [K08512]
115554749: vesicle-associated membrane protein 8-like [K08512]
ykt6 (115554110): (RefSeq) synaptobrevin homolog YKT6 [K08516]
ubb (115546963): ubiquitin B/C [K08770]
dapk1 (115545946): death-associated protein kinase 1 [K08803; EC 2.7.11.1]
dapk2b (115550899): death-associated protein kinase 2-like [K08803; EC 2.7.11.1]
ern1 (115535586): serine/threonine-protein kinase/endoribonuclease IRE1 isoform X1 [K08852; EC 2.7.11.1, 3.1.26.-]
eif2ak3 (115543463): eukaryotic translation initiation factor 2-alpha kinase 3 [K08860; EC 2.7.11.1]
map1lc3c (115540097): (RefSeq) microtubule-associated proteins 1A\/1B light chain 3C [K10435]
map1lc3b (115550298): microtubule-associated proteins 1A\/1B light chain 3B [K10435]
map1lc3cl (115551852): microtubule-associated proteins 1A\/1B light chain 3C-like [K10435]
map1lc3a (115556590): (RefSeq) microtubule-associated proteins 1A\/1B light chain 3A [K10435]
birc6 (115560236): (RefSeq) LOW QUALITY PROTEIN: baculoviral IAP repeat-containing protein 6 [K10586; EC 2.3.2.23]
hmgb1a (115547648): high mobility group protein B1 [K10802]
hmgb1b (115561521): high mobility group protein B1 [K10802]
sh3glb1a (115537039): endophilin-B1-like [K11248]
115544369: endophilin-B1-like [K11248]
sqstm1 (115552077): (RefSeq) sequestosome-1 [K14381]
zgc:73226 (115542500): BCL2\/adenovirus E1B 19 kDa protein-interacting protein 3-like [K15464]
bnip4 (115559825): (RefSeq) BCL2\/adenovirus E1B 19 kDa protein-interacting protein 3 [K15464]
akt1s1 (115556793): (RefSeq) proline-rich AKT1 substrate 1 [K16184]
rraga (115547312): Ras-related GTP-binding protein A/B [K16185]
rragca (115545562): ras-related GTP-binding protein C-like [K16186]
eif2ak4 (115544316): eukaryotic translation initiation factor 2-alpha kinase 4 [K16196; EC 2.7.11.1]
rb1cc1 (115548257): (RefSeq) RB1-inducible coiled-coil protein 1 isoform X1 [K17589]
zfyve1 (115534794): (RefSeq) zinc finger FYVE domain-containing protein 1 isoform X1 [K17603]
115543859: zinc finger FYVE domain-containing protein 1-like [K17603]
115561493: LOW QUALITY PROTEIN: zinc finger FYVE domain-containing protein 1-like [K17603]
igbp1 (115552865): (RefSeq) immunoglobulin-binding protein 1 [K17606]
atg10 (115549150): (RefSeq) ubiquitin-like-conjugating enzyme ATG10 isoform X1 [K17888]
atg14 (115544395): (RefSeq) beclin 1-associated autophagy-related key regulator isoform X1 [K17889]
atg16l1 (115528840): (RefSeq) autophagy-related protein 16-1 isoform X1 [K17890]
atg2b (115544105): (RefSeq) autophagy-related protein 2 homolog B isoform X1 [K17906]
atg2a (115552820): (RefSeq) autophagy-related protein 2 homolog A [K17906]
atg9a (115543883): (RefSeq) autophagy-related protein 9A [K17907]
atg9b (115548265): autophagy-related protein 9A-like [K17907]
115530238: LOW QUALITY PROTEIN: WD repeat domain phosphoinositide-interacting protein 1-like [K17908]
wipi1 (115531383): (RefSeq) WD repeat domain phosphoinositide-interacting protein 1 isoform X1 [K17908]
wipi2 (115538766): (RefSeq) WD repeat domain phosphoinositide-interacting protein 2 [K17908]
wipi1 (115561615): WD repeat domain phosphoinositide-interacting protein 1-like isoform X1 [K17908]
ambra1b (115550685): (RefSeq) activating molecule in BECN1-regulated autophagy protein 1 [K17985]
115530765: next to BRCA1 gene 1 protein-like isoform X1 [K17987]
nbr1b (115531074): next to BRCA1 gene 1 protein-like isoform X1 [K17987]
prkcq (115532456): novel protein kinase C theta type [K18052; EC 2.7.11.13]
mtmr3 (115545146): myotubularin-related protein 3/4 [K18082; EC 3.1.3.48, 3.1.3.64, 3.1.3.95]
mtmr4 (115547350): myotubularin-related protein 3/4 [K18082; EC 3.1.3.48, 3.1.3.64, 3.1.3.95]
mtmr14 (115556750): myotubularin-related protein 14 [K18086; EC 3.1.3.64, 3.1.3.95]
rubcn (115555463): (RefSeq) run domain Beclin-1-interacting and cysteine-rich domain-containing protein isoform X1 [K19330]
atg101 (115546595): (RefSeq) autophagy-related protein 101 [K19730]
optn (115532207): (RefSeq) optineurin isoform X1 [K19946]
vps11 (115547000): (RefSeq) vacuolar protein sorting-associated protein 11 homolog [K20179]
vps16 (115542068): (RefSeq) vacuolar protein sorting-associated protein 16 homolog isoform X1 [K20180]
vps18 (115534788): (RefSeq) vacuolar protein sorting-associated protein 18 homolog [K20181]
vps33a (115554245): (RefSeq) vacuolar protein sorting-associated protein 33A [K20182]
vps39 (115544057): (RefSeq) vam6\/Vps39-like protein isoform X1 [K20183]
vps41 (115537109): (RefSeq) vacuolar protein sorting-associated protein 41 homolog [K20184]
deptor (115553908): (RefSeq) DEP domain-containing mTOR-interacting protein [K20402]
si:dkeyp-97e7.9 (115556691): DEP domain-containing mTOR-interacting protein-like isoform X1 [K20402]
atg16l2 (115561161): autophagy-related protein 16-2-like isoform X1 [K20868]
supt20h (115547341): transcription factor SPT20 homolog [K21245]
nrbf2b (115530970): (RefSeq) nuclear receptor-binding factor 2 [K21246]
tp53inp2b (115540527): tumor protein p53-inducible nuclear protein 2 [K21247]
115546563: vacuole membrane protein 1-like isoform X1 [K21248]
uvrag (115546695): (RefSeq) UV radiation resistance-associated gene protein [K21249]
tax1bp1a (115535701): tax1-binding protein 1 homolog A-like isoform X1 [K21347]
tax1bp1b (115553344): (RefSeq) tax1-binding protein 1 [K21347]
calcoco2 (115531015): (RefSeq) calcium-binding and coiled-coil domain-containing protein 2 isoform X1 [K21348]
ulk1b (115541864): serine\/threonine-protein kinase ULK1-like isoform X1 [K21357; EC 2.7.11.1]
ulk1a (115545055): serine\/threonine-protein kinase ULK1-like isoform X1 [K21357; EC 2.7.11.1]
wdfy3 (115545068): (RefSeq) WD repeat and FYVE domain-containing protein 3 isoform X1 [K22262]
wdr45b (115530903): (RefSeq) WD repeat domain phosphoinositide-interacting protein 3 isoform X1 [K22991]
wdr45 (115541907): (RefSeq) WD repeat domain phosphoinositide-interacting protein 4 [K22991]
plekhm1 (115531182): (RefSeq) pleckstrin homology domain-containing family M member 1 isoform X1 [K23282]
c9orf72 (115543905): (RefSeq) guanine nucleotide exchange C9orf72 homolog [K23609]
wdr41 (115541918): (RefSeq) WD repeat-containing protein 41 [K23610]
smcr8a (115531217): LOW QUALITY PROTEIN: guanine nucleotide exchange protein smcr8a-like [K23611]
smcr8b (115539856): guanine nucleotide exchange protein SMCR8-like [K23611]
epg5 (115554171): (RefSeq) ectopic P granules protein 5 homolog [K23883]
gorasp2 (115532823): Golgi reassembly-stacking protein [K26797]
115537345: Golgi reassembly-stacking protein [K26797]
gorasp1 (115548532): Golgi reassembly-stacking protein [K26797]
115548615: Golgi reassembly-stacking protein [K26797]
